L-tryptophan biosynthesis in Aeropyrum camini SY1 = JCM 12091

Class: Amino-acid biosynthesis. Proteins placed by automatic annotation (unreviewed entries).

Sub-pathway: L-tryptophan from chorismate
Step 1 of 5: anthranilate synthase (EC 4.1.3.27). Genes: ACAM_0033 (U3T7K7)
  chorismate + L-glutamine = anthranilate + pyruvate + L-glutamate + H(+) [RHEA:21732]
Step 2 of 5: anthranilate phosphoribosyltransferase (EC 2.4.2.18). Genes: trpD (ACAM_0032, U3TAQ1)
  N-(5-phospho-beta-D-ribosyl)anthranilate + diphosphate = 5-phospho-alpha-D-ribose 1-diphosphate + anthranilate [RHEA:11768]
Step 3 of 5: phosphoribosylanthranilate isomerase (EC 5.3.1.24). Genes: trpF (ACAM_0029, U3TC24)
  N-(5-phospho-beta-D-ribosyl)anthranilate = 1-(2-carboxyphenylamino)-1-deoxy-D-ribulose 5-phosphate [RHEA:21540]
Step 4 of 5: indole-3-glycerol-phosphate synthase (EC 4.1.1.48). Genes: ACAM_0028 (U3T7K2)
  1-(2-carboxyphenylamino)-1-deoxy-D-ribulose 5-phosphate + H(+) = (1S,2R)-1-C-(indol-3-yl)glycerol 3-phosphate + CO2 + H2O [RHEA:23476]
Step 5 of 5: tryptophan synthase (EC 4.2.1.20). Genes: ACAM_0031 (U3TBS7), ACAM_0030 (U3TDR2), trpB (ACAM_1452, U3TEP6)
  (1S,2R)-1-C-(indol-3-yl)glycerol 3-phosphate + L-serine = D-glyceraldehyde 3-phosphate + L-tryptophan + H2O [RHEA:10532]
